Organism: Mus musculus (translated from human by orthology)

Regulation collected from pathway and interaction resources:
1. E2f4 (Transcription factor E2F4) regulates transcription of [this gene product] [HTRIdb; PMID 17531812]
2. Binding partners, no direction known: Sgta [HuRI, IntAct; PMID 25416956, 32296183]; Wfdc2 [HINT, HuRI, IntAct; PMID 33961781, 32296183]

Target: Fkbp7
Identifier: O54998
Protein name: Peptidyl-prolyl cis-trans isomerase FKBP7